L-isoleucine biosynthesis in Glutamicibacter soli

Class: Amino-acid biosynthesis. Proteins placed by automatic annotation (unreviewed entries).

Sub-pathway: L-isoleucine from 2-oxobutanoate
Step 1 of 4: acetolactate synthase (EC 2.2.1.6). Genes: C1H84_14775 (A0A365YCB5), C1H84_14780 (A0A365YCE2)
  2 pyruvate + H(+) = (2S)-2-acetolactate + CO2 [RHEA:25249]
Step 2 of 4: ketol-acid reductoisomerase (NADP(+)) (EC 1.1.1.86); ketol-acid reductoisomerase [NAD(P)(+)] (EC 1.1.1.383). Genes: ilvC (C1H84_14770, A0A365YAI7)
  (2R)-2,3-dihydroxy-3-methylbutanoate + NADP(+) = (2S)-2-acetolactate + NADPH + H(+) [RHEA:22068]
  (2R,3R)-2,3-dihydroxy-3-methylpentanoate + NADP(+) = (S)-2-ethyl-2-hydroxy-3-oxobutanoate + NADPH + H(+) [RHEA:13493]
Step 3 of 4: dihydroxy-acid dehydratase (EC 4.2.1.9). Genes: ilvD (C1H84_14785, A0A365YAE9), ilvD (C1H84_15190, A0A365YBH0)
  (2R)-2,3-dihydroxy-3-methylbutanoate = 3-methyl-2-oxobutanoate + H2O [RHEA:24809]
  (2R,3R)-2,3-dihydroxy-3-methylpentanoate = (S)-3-methyl-2-oxopentanoate + H2O [RHEA:27694]
Step 4 of 4: branched-chain-amino-acid transaminase (EC 2.6.1.42). Genes: C1H84_14495 (A0A365YC63)
  L-leucine + 2-oxoglutarate = 4-methyl-2-oxopentanoate + L-glutamate [RHEA:18321]
  L-isoleucine + 2-oxoglutarate = (S)-3-methyl-2-oxopentanoate + L-glutamate [RHEA:24801]
  L-valine + 2-oxoglutarate = 3-methyl-2-oxobutanoate + L-glutamate [RHEA:24813]
